Protein homeostasis > ubiquitin-proteasome system > ubiquitin-fold protein conjugation > ubiquitin conjugation (ubiquitylation) > ubiquitin-activating E1 protein (UBA)
Davidia involucrata, MapMan bin assignment (PLAZA 5.0)

Identifier: 19.2.2.1.2
Parent bin: Protein homeostasis > ubiquitin-proteasome system > ubiquitin-fold protein conjugation > ubiquitin conjugation (ubiquitylation)

Genes assigned to this bin (3):
- Dinv12142
- Dinv08432
- Dinv28677
